# Melanogenesis - Vidua chalybeata (village indigobird)
KEGG pathway vcha04916
Organism: Vidua chalybeata (village indigobird) (Eukaryotes > Animals > Birds > Passeriformes)
Projected from a reference pathway through KEGG orthologs, so not all of it need apply to this organism.
Only part of this genome's gene assignments is listed here.
Class: Organismal Systems > Endocrine system

Interactions and regulation (reference wiring, genes placed by orthology):
  Key: -> activation, -| inhibition, => induced expression, =| repressed expression, --- binding, -+- dissociation, ..> indirect effect, -/- lost interaction, ... state change.
  GNAS -> ADCY1 group (ADCY1, ADCY2, ADCY5, ADCY6, ADCY7, ADCY8, ADCY9)
  WNT2 group (WNT2, WNT2B, WNT4, WNT5B, WNT5A, WNT6, WNT10A, WNT11, WNT16, WNT1, 128795378 [WNT11]) -> FZD2 group (FZD2, FZD3, FZD4, FZD8, FZD5, FZD6, FZD7, FZD1, FZD10, FZD9) (phosphorylation)
  FZD2 group -> 128781640 [GNAQ] (phosphorylation)
  128781640 [GNAQ] -> DVL3/DVL1 (phosphorylation)
  DVL3/DVL1 -| GSK3B
  GSK3B -| CTNNB1 (phosphorylation)
  CTNNB1 -> TCF7
  TCF7 => MITF
  PRKACB -> the complex of EP300/CREBBP + CREB1 group (CREB1, CREB3, CREB3L2, CREB3L1, CREB3L3) (phosphorylation)
  the complex of EP300/CREBBP + CREB1 group => MITF
  KITLG -> KIT
  KIT -> KRAS/NRAS
  KRAS/NRAS -> RAF1
  RAF1 -> MAP2K1/MAP2K2 (phosphorylation)
  MAP2K1/MAP2K2 -> MAPK1 (phosphorylation)
  MAPK1 -> MITF (phosphorylation)
  MITF => TYR; TYRP1; DCT
  GNAI1/GNAI2/GNAI3 -> PLCB4/PLCB1/PLCB2
  PLCB4/PLCB1/PLCB2 is linked to CALM2 group (CALM2, CALM1, CALML4, 128788272 [CALM]) via Calcium cation
  PLCB4/PLCB1/PLCB2 is linked to PRKCA/PRKCB via Diacylglycerol
  CALM2 group -> CAMK2D group (CAMK2D, CAMK2G, CAMK2A, CAMK2B)
  PRKCA/PRKCB ..> PRKACB
  PRKCB -> TYR (phosphorylation)

Genes:
  WNT2 (128788118): wingless-type MMTV integration site family, member 2 [K00182]
  WNT2B (128799632): wingless-type MMTV integration site family, member 2 [K00182]
  WNT4 (128798946): wingless-type MMTV integration site family, member 4 [K00408]
  WNT5B (128787990): wingless-type MMTV integration site family, member 5 [K00444]
  WNT5A (128794240): wingless-type MMTV integration site family, member 5 [K00444]
  WNT6 (128790774): wingless-type MMTV integration site family, member 6 [K00445]
  TYR (128783958): tyrosinase [K00505; EC 1.14.18.1]
  TYRP1 (128781764): tyrosinase-related protein 1 [K00506; EC 1.14.18.-]
  WNT10A (128790684): wingless-type MMTV integration site family, member 10 [K01357]
  WNT11 (128783853): wingless-type MMTV integration site family, member 11 [K01384]
  128795378: wingless-type MMTV integration site family, member 11 [K01384]
  WNT16 (128788725): wingless-type MMTV integration site family, member 16 [K01558]
  DCT (128784547): dopachrome tautomerase [K01827; EC 5.3.3.12]
  CTNNB1 (128784560): catenin beta 1 [K02105]
  CALM2 (128785013): calmodulin [K02183]
  128788272: calmodulin [K02183]
  CALM1 (128789424): calmodulin [K02183]
  CALML4 (128794928): calmodulin [K02183]
  FZD2 (128800352): frizzled 2 [K02235]
  FZD3 (128785787): frizzled 3 [K02329]
  DVL3 (128792699): segment polarity protein dishevelled [K02353]
  DVL1 (128798788): segment polarity protein dishevelled [K02353]
  FZD4 (128784097): frizzled 4 [K02354]
  FZD8 (128786834): frizzled 5/8 [K02375]
  FZD5 (128791001): frizzled 5/8 [K02375]
  FZD6 (128787724): frizzled 6 [K02376]
  FZD7 (128790946): frizzled 1/7 [K02432]
  FZD1 (128792170): frizzled 1/7 [K02432]
  TCF7 (128795584): transcription factor 7 [K02620]
  PRKCA (128797566): classical protein kinase C alpha type [K02677; EC 2.7.11.13]
  FZD10 (128797246): frizzled 9/10 [K02842]
  FZD9 (128798288): frizzled 9/10 [K02842]
  GSK3B (128784698): glycogen synthase kinase 3 beta [K03083; EC 2.7.11.26]
  WNT1 (128801591): wingless-type MMTV integration site family, member 1 [K03209]
  PRKACB (128792067): protein kinase A [K04345; EC 2.7.11.11]
  RAF1 (128793917): RAF proto-oncogene serine/threonine-protein kinase [K04366; EC 2.7.11.1]
  MAP2K1 (128794638): mitogen-activated protein kinase kinase 1 [K04368; EC 2.7.12.2]
  MAP2K2 (128800697): mitogen-activated protein kinase kinase 2 [K04369; EC 2.7.12.2]
  MAPK1 (128796975): mitogen-activated protein kinase 1/3 [K04371; EC 2.7.11.24]
  EP300 (128788114): E1A/CREB-binding protein [K04498; EC 2.3.1.48]
  CREBBP (128796023): E1A/CREB-binding protein [K04498; EC 2.3.1.48]
  CAMK2D (128786635): calcium/calmodulin-dependent protein kinase (CaM kinase) II [K04515; EC 2.7.11.17]
  CAMK2G (128791253): calcium/calmodulin-dependent protein kinase (CaM kinase) II [K04515; EC 2.7.11.17]
  CAMK2A (128795574): calcium/calmodulin-dependent protein kinase (CaM kinase) II [K04515; EC 2.7.11.17]
  CAMK2B (128800889): calcium/calmodulin-dependent protein kinase (CaM kinase) II [K04515; EC 2.7.11.17]
  GNAI1 (128788083): guanine nucleotide-binding protein G(i) subunit alpha [K04630]
  GNAI2 (128794115): guanine nucleotide-binding protein G(i) subunit alpha [K04630]
  GNAI3 (128799648): guanine nucleotide-binding protein G(i) subunit alpha [K04630]
  GNAS (128796517): guanine nucleotide-binding protein G(s) subunit alpha [K04632]
  128781640: guanine nucleotide-binding protein G(q) subunit alpha-like isoform X1 [K04634]
  KIT (128787451): proto-oncogene tyrosine-protein kinase Kit [K05091; EC 2.7.10.1]
  KITLG (128788230): KIT ligand [K05461]
  PLCB4 (128785287): phosphatidylinositol phospholipase C, beta [K05858; EC 3.1.4.11]
  PLCB1 (128785345): phosphatidylinositol phospholipase C, beta [K05858; EC 3.1.4.11]
  PLCB2 (128789014): phosphatidylinositol phospholipase C, beta [K05858; EC 3.1.4.11]
  CREB1 (128790541): cyclic AMP-responsive element-binding protein 1 [K05870]
  KRAS (128788093): GTPase KRas [K07827]
  NRAS (128799618): GTPase NRas [K07828]
  ADCY1 (128793496): adenylate cyclase 1 [K08041; EC 4.6.1.1]
  ADCY2 (128784440): adenylate cyclase 2 [K08042; EC 4.6.1.1]
  ADCY5 (128790848): adenylate cyclase 5 [K08045; EC 4.6.1.1]
  ADCY6 (128801516): adenylate cyclase 6 [K08046; EC 4.6.1.1]
  ADCY7 (128793578): adenylate cyclase 7 [K08047; EC 4.6.1.1]
  ADCY8 (128796809): adenylate cyclase 8 [K08048; EC 4.6.1.1]
  ADCY9 (128796024): adenylate cyclase 9 [K08049; EC 4.6.1.1]
  CREB3 (128782481): cyclic AMP-responsive element-binding protein 3 [K09048]
  CREB3L2 (128788075): cyclic AMP-responsive element-binding protein 3 [K09048]
  CREB3L1 (128789518): cyclic AMP-responsive element-binding protein 3 [K09048]
  CREB3L3 (128800690): cyclic AMP-responsive element-binding protein 3 [K09048]
  MITF (128794002): microphthalmia-associated transcription factor [K09455]
  EDN1 (128791876): endothelin-1 [K16366]
  PRKCB (128796205): classical protein kinase C beta type [K19662; EC 2.7.11.13]
